A KEGG organism pathway
Organism: Fulvia fulva (Eukaryotes > Fungi > Ascomycetes > Dothideomycetes)
Projected from a reference pathway through KEGG orthologs, so not all of it need apply to this organism.

[Reactions]
(3S)-3-Hydroxyadipyl-CoA => 3-Oxoadipyl-CoA. (3S)-3-Hydroxyadipyl-CoA + NAD+ <=> 3-Oxoadipyl-CoA + NADH + H+ (R06941, EC 1.1.1.157). Catalysed by 3-hydroxybutyryl-CoA dehydrogenase: CLAFUR5_10734.
Phenylacetic acid => 2-Hydroxyphenylacetate. Phenylacetic acid + [Reduced NADPH---hemoprotein reductase] + Oxygen <=> 2-Hydroxyphenylacetate + [Oxidized NADPH---hemoprotein reductase] + H2O (R05487, EC 1.14.14.54). Catalysed by phenylacetate 2-hydroxylase: CLAFUR5_00972, CLAFUR5_01627.
Phenylpyruvate <=> L-Phenylalanine. L-Phenylalanine + 2-Oxoglutarate <=> Phenylpyruvate + L-Glutamate (R00694, EC 2.6.1.1, 2.6.1.5, 2.6.1.57, 2.6.1.9). Catalysed by histidinol-phosphate aminotransferase: CLAFUR5_04244; aromatic amino acid aminotransferase I / 2-aminoadipate transaminase: CLAFUR5_06006, CLAFUR5_08181; aspartate aminotransferase, cytoplasmic: CLAFUR5_07994, CLAFUR5_09486; aspartate aminotransferase, mitochondrial: CLAFUR5_01336.
Phenylpyruvate => 2-Hydroxyphenylacetate. Phenylpyruvate + Oxygen <=> 2-Hydroxyphenylacetate + CO2 (R01372, EC 1.13.11.27). Catalysed by 4-hydroxyphenylpyruvate dioxygenase: CLAFUR5_08697.
2-Phenylacetamide => Phenylacetic acid. 2-Phenylacetamide + H2O <=> Phenylacetic acid + Ammonia (R02540, EC 3.5.1.4). Catalysed by amidase: CLAFUR5_02858, CLAFUR5_03198, CLAFUR5_06647, CLAFUR5_06888, CLAFUR5_07066, CLAFUR5_10334, CLAFUR5_00369, CLAFUR5_01443, CLAFUR5_01736.
L-Phenylalanine => 2-Phenylacetamide. L-Phenylalanine + Oxygen <=> 2-Phenylacetamide + CO2 (R00698, EC 1.11.1.21). Catalysed by catalase-peroxidase: CLAFUR5_13336.
L-Phenylalanine => Phenethylamine. L-Phenylalanine <=> Phenethylamine + CO2 (R00699, EC 4.1.1.28). Catalysed by aromatic-L-amino-acid/L-tryptophan decarboxylase: CLAFUR5_02598, CLAFUR5_06503.
Phenethylamine <=> Phenylacetaldehyde. Phenethylamine + Oxygen + H2O <=> Phenylacetaldehyde + Ammonia + Hydrogen peroxide (R02613, EC 1.4.3.21, 1.4.3.4). Catalysed by monoamine oxidase: CLAFUR5_09624; primary-amine oxidase: CLAFUR5_04532, CLAFUR5_07095, CLAFUR5_09322, CLAFUR5_09617.

The pathway described above: Phenylalanine metabolism - Fulvia fulva
KEGG pathway ffu00360
Class: Metabolism > Amino acid metabolism
